A KEGG organism pathway
Organism: Tritonibacter scottomollicae (Prokaryotes > Bacteria > Alphaproteobacteria > Tritonibacter)
Genes are placed on KEGG's reference pathway by orthology. The organism may not use every step.

Reactions
L-Methionine => S-Adenosyl-L-methionine. Orthophosphate + Diphosphate + S-Adenosyl-L-methionine <=> ATP + L-Methionine + H2O (R00177, EC 2.5.1.6). Catalysed by S-adenosylmethionine synthetase: metK (R1T40_12150).
cis-beta-D-Glucosyl-2-hydroxycinnamate => cis-2-Hydroxycinnamate. cis-beta-D-Glucosyl-2-hydroxycinnamate + H2O <=> cis-2-Hydroxycinnamate + D-Glucose (R04998, EC 3.2.1.21). Catalysed by beta-glucosidase: R1T40_00565.
3-Dehydroshikimate => 3,5-Dehydroshikimate. 3-Dehydroshikimate + NADP+ <=> 3,5-Dehydroshikimate + NADPH + H+ (R12885, EC 1.1.1.25). Catalysed by shikimate dehydrogenase: R1T40_16200.

The pathway described above: Biosynthesis of various plant secondary metabolites - Tritonibacter scottomollicae
KEGG pathway tsco00999
Class: Metabolism > Biosynthesis of other secondary metabolites
